One subsystem of AGORA2 Vallitalea guaymasensis L81, a genome-scale metabolic model of Vallitalea guaymasensis L81, version 2.01: 7 reactions and 21 genes.

reaction | equation | compartment | EC | gene rule | PMID
Galactitol-1-phosphate dehydrogenase | Galactitol 1-phosphate + Nicotinamide adenine dinucleotide <=> proton + Nicotinamide adenine dinucleotide - reduced + D-Tagatose 6-phosphate | cytosol | 1.1.1.251 | VguL81_RS04720 | -
b-galactosidase | Water + Lactose => D-Galactose + D-glucose | cytosol | 3.2.1.23 | VguL81_RS12490 or VguL81_RS07530 or VguL81_RS03565 or VguL81_RS01815 or VguL81_RS11240 or VguL81_RS06755 or VguL81_RS18985 or VguL81_RS22065 or VguL81_RS11255 or VguL81_RS22115 or VguL81_RS20560 or VguL81_RS23155 or VguL81_RS27660 | -
Galactokinase | ATP + D-Galactose => ADP + D-galactopyranose 1-phosphate + proton | cytosol | 2.7.1.6 | VguL81_RS09480 | -
Galactose-1-Phosphate Uridylyltransferase | D-galactopyranose 1-phosphate + proton + UTP <=> Diphosphate + UDP-D-galactose(2-) | cytosol | 2.7.7.10, 2.7.7.64 | VguL81_RS09470 | -
UDPglucose 4-Epimerase | UDPglucose <=> UDP-D-galactose(2-) | cytosol | 5.1.3.2 | VguL81_RS09475 or VguL81_RS20960 or VguL81_RS17515 or VguL81_RS15420 | -
UDPglucose-Hexose-1-Phosphate Uridylyltransferase | D-galactopyranose 1-phosphate + UDPglucose <=> D-Glucose 1-phosphate + UDP-D-galactose(2-) | cytosol | 2.7.7.12 | - | -
UTP-Glucose-1-Phosphate Uridylyltransferase | D-Glucose 1-phosphate + proton + UTP <=> Diphosphate + UDPglucose | cytosol | 2.7.7.9 | VguL81_RS08790 | -

Genes: VguL81_RS09480, VguL81_RS09470, VguL81_RS08790, VguL81_RS04720, VguL81_RS12490, VguL81_RS07530, VguL81_RS03565, VguL81_RS01815, VguL81_RS11240, VguL81_RS06755, VguL81_RS18985, VguL81_RS22065, VguL81_RS11255, VguL81_RS22115, VguL81_RS20560, VguL81_RS23155, VguL81_RS27660, VguL81_RS09475, VguL81_RS20960, VguL81_RS17515, VguL81_RS15420

Subsystem: Galactose metabolism